Organism: Marchantia polymorpha
Source: MapMan bin assignment (PLAZA 5.0)

Genes assigned to this bin (1):
- Mapoly0002s0209

MapMan bin: Lipid metabolism > lipid A biosynthesis > 3-deoxy-D-manno-octulosonic acid (Kdo) transferase (KdtA)
Identifier: 5.6.6
Parent bin: Lipid metabolism > lipid A biosynthesis
